Solute transport > carrier-mediated transport > ZIP family
Amborella trichopoda, MapMan bin assignment (PLAZA 5.0)

Identifier: 24.2.11
Parent bin: Solute transport > carrier-mediated transport
Child terms with annotated genes: Solute transport > carrier-mediated transport > ZIP family > metal cation transporter (ZIP) (14); Solute transport > carrier-mediated transport > ZIP family > metal cation transporter (ZIP13) (1); Solute transport > carrier-mediated transport > ZIP family > metal cation transporter (IAR) (1); Solute transport > carrier-mediated transport > ZIP family > metal cation transporter (ZTP) (1)

Solute transport > carrier-mediated transport > ZIP family > metal cation transporter (ZIP) (14):
- ATR0747G001
- ATR0763G124
- ATR0763G238
- ATR0752G238
- ATR0624G047
- ATR0763G236
- ATR0681G121
- ATR0559G300
- ATR0763G255
- ATR0088G007
- ATR0752G226
- ATR0763G166
- ATR0789G121
- ATR0752G118

Solute transport > carrier-mediated transport > ZIP family > metal cation transporter (ZIP13) (1):
ATR1127G216

Solute transport > carrier-mediated transport > ZIP family > metal cation transporter (IAR) (1):
- ATR0598G125

Solute transport > carrier-mediated transport > ZIP family > metal cation transporter (ZTP) (1):
ATR0605G196
